Organism: Photobacterium swingsii. Proteins placed by automatic annotation (unreviewed entries).

Sub-pathway: 7,8-diaminononanoate from 8-amino-7-oxononanoate (SAM route)
Step 1 of 1: adenosylmethionine--8-amino-7-oxononanoate transaminase (EC 2.6.1.62). Genes: bioA (C9I94_03285, A0A2T3PCZ0)
  (8S)-8-amino-7-oxononanoate + S-adenosyl-L-methionine = S-adenosyl-4-methylsulfanyl-2-oxobutanoate + (7R,8S)-7,8-diammoniononanoate [RHEA:16861]

Sub-pathway: biotin from 7,8-diaminononanoate
Step 1 of 2: dethiobiotin synthase (EC 6.3.3.3). Genes: bioD (C9I94_03305, A0A2T3PCU2)
  (7R,8S)-7,8-diammoniononanoate + CO2 + ATP = (4R,5S)-dethiobiotin + ADP + phosphate + 3 H(+) [RHEA:15805]
Step 2 of 2: biotin synthase (EC 2.8.1.6). Genes: bioB (C9I94_03290, A0A0J8VID3)
  (4R,5S)-dethiobiotin + (sulfur carrier)-SH + 2 reduced [2Fe-2S]-[ferredoxin] + 2 S-adenosyl-L-methionine = (sulfur carrier)-H + biotin + 2 5'-deoxyadenosine + 2 L-methionine + 2 oxidized [2Fe-2S]-[ferredoxin] [RHEA:22060]

Not placed at a step:
Member: malonyl-[acyl-carrier protein] O-methyltransferase (EC 2.1.1.197). Genes: bioC (C9I94_03300, A0A0J8VGG1)
  malonyl-[ACP] + S-adenosyl-L-methionine = malonyl-[ACP] methyl ester + S-adenosyl-L-homocysteine [RHEA:17105]
Member: 8-amino-7-oxononanoate synthase (EC 2.3.1.47). Genes: bioF (C9I94_03295, A0A0J8VG52)
  6-carboxyhexanoyl-[ACP] + L-alanine + H(+) = (8S)-8-amino-7-oxononanoate + holo-[ACP] + CO2 [RHEA:42288]
Member: pimeloyl-[acyl-carrier protein] methyl ester esterase (EC 3.1.1.85). Genes: bioH (C9I94_13645, A0A0J8VB16)
  6-carboxyhexanoyl-[ACP] methyl ester + H2O = 6-carboxyhexanoyl-[ACP] + methanol + H(+) [RHEA:42700]

Pathway: biotin biosynthesis (cofactor biosynthesis) in Photobacterium swingsii.
